# protein > synthesis > initiation;RNA > regulation of transcription

Organism: Chlamydomonas reinhardtii
Source: MapMan bin assignment (MapMan 3, JGI v5.5)

protein > synthesis > initiation;RNA > regulation of transcription > AT-rich interaction domain containing transcription factor family (1):
- CHLRE_12g502200v5 (uncharacterized protein)

Parent bin: protein > synthesis > initiation;RNA
Child terms with annotated genes: protein > synthesis > initiation;RNA > regulation of transcription > AT-rich interaction domain containing transcription factor family (1)
